# Tryptophan metabolism - Singulisphaera acidiphila
KEGG pathway saci00380
Organism: Singulisphaera acidiphila (Prokaryotes > Bacteria > Planctomycetota > Singulisphaera)
Projected from a reference pathway through KEGG orthologs, so not all of it need apply to this organism.
Class: Metabolism > Amino acid metabolism

## Reactions
  L-Tryptophan => L-Formylkynurenine. L-Tryptophan + Oxygen <=> L-Formylkynurenine (R00678, EC 1.13.11.52). Catalysed by indoleamine 2,3-dioxygenase: Sinac_2518.
  Indolepyruvate => Indole-3-acetaldehyde. Indolepyruvate <=> Indole-3-acetaldehyde + CO2 (R01974, EC 4.1.1.74). Catalysed by indolepyruvate decarboxylase: Sinac_1424.
  Indole-3-acetaldehyde => Indole-3-acetate. Indole-3-acetaldehyde + NAD+ + H2O <=> Indole-3-acetate + NADH + H+ (R02678, EC 1.2.1.3). Catalysed by aldehyde dehydrogenase (NAD+): Sinac_1421, Sinac_6246, Sinac_5995.
  (Indol-3-yl)acetamide => Indole-3-acetate. (Indol-3-yl)acetamide + H2O <=> Indole-3-acetate + Ammonia (R03096, EC 3.5.1.4). Catalysed by amidase: Sinac_2440.
  3-Indoleacetonitrile => Indole-3-acetate. 3-Indoleacetonitrile + 2 H2O <=> Indole-3-acetate + Ammonia (R03093, EC 3.5.5.1). Catalysed by nitrilase: Sinac_1261.
  3-Hydroxykynurenamine => 4,8-Dihydroxyquinoline. 3-Hydroxykynurenamine + Oxygen <=> 4,8-Dihydroxyquinoline + Ammonia + Hydrogen peroxide (R04907, EC 1.4.3.4). Catalysed by monoamine oxidase: Sinac_0279.
  2-Oxoadipate => Glutaryl-CoA. 2-Oxoadipate + CoA + NAD+ <=> Glutaryl-CoA + CO2 + NADH + H+ (R01933, EC 1.2.1.-). Catalysed by dihydrolipoyl dehydrogenase: Sinac_6538, Sinac_6547; 2-oxoglutarate dehydrogenase E2 component (dihydrolipoamide succinyltransferase): Sinac_6537.
  Crotonoyl-CoA => (S)-3-Hydroxybutanoyl-CoA. (S)-3-Hydroxybutanoyl-CoA <=> Crotonoyl-CoA + H2O (R03026, EC 4.2.1.17). Catalysed by 3-hydroxyacyl-CoA dehydrogenase / enoyl-CoA hydratase / 3-hydroxybutyryl-CoA epimerase / enoyl-CoA isomerase: Sinac_3405.
  (S)-3-Hydroxybutanoyl-CoA => Acetoacetyl-CoA. (S)-3-Hydroxybutanoyl-CoA + NAD+ <=> Acetoacetyl-CoA + NADH + H+ (R01975, EC 1.1.1.35). Catalysed by 3-hydroxyacyl-CoA dehydrogenase / enoyl-CoA hydratase / 3-hydroxybutyryl-CoA epimerase / enoyl-CoA isomerase: Sinac_3405.
  Acetoacetyl-CoA => Acetyl-CoA. 2 Acetyl-CoA <=> CoA + Acetoacetyl-CoA (R00238, EC 2.3.1.9). Catalysed by acetyl-CoA C-acetyltransferase: Sinac_6120.
  5-Hydroxy-L-tryptophan => 5-Hydroxy-N-formylkynurenine. 5-Hydroxy-L-tryptophan + Oxygen <=> 5-Hydroxy-N-formylkynurenine (R02702, EC 1.13.11.52). Catalysed by indoleamine 2,3-dioxygenase: Sinac_2518.
  5-Hydroxykynurenamine => 4,6-Dihydroxyquinoline. 5-Hydroxykynurenamine + H2O + Oxygen <=> 4,6-Dihydroxyquinoline + Ammonia + Hydrogen peroxide + H2O (R04908, EC 1.4.3.4). Catalysed by monoamine oxidase: Sinac_0279.
  Serotonin => 5-Hydroxyindoleacetaldehyde. Serotonin + H2O + Oxygen <=> 5-Hydroxyindoleacetaldehyde + Ammonia + Hydrogen peroxide (R02908, EC 1.4.3.4). Catalysed by monoamine oxidase: Sinac_0279.
  5-Hydroxyindoleacetaldehyde => 5-Hydroxyindoleacetate. 5-Hydroxyindoleacetaldehyde + NAD+ + H2O <=> 5-Hydroxyindoleacetate + H+ + NADH (R04903, EC 1.2.1.3). Catalysed by aldehyde dehydrogenase (NAD+): Sinac_1421, Sinac_6246, Sinac_5995.
  Serotonin => Formyl-5-hydroxykynurenamine. Serotonin + Oxygen <=> Formyl-5-hydroxykynurenamine (R02909, EC 1.13.11.52). Catalysed by indoleamine 2,3-dioxygenase: Sinac_2518.
  Melatonin => Formyl-N-acetyl-5-methoxykynurenamine. Melatonin + Oxygen <=> Formyl-N-acetyl-5-methoxykynurenamine (R03628, EC 1.13.11.52). Catalysed by indoleamine 2,3-dioxygenase: Sinac_2518.
  Melatonin => 6-Hydroxymelatonin. Melatonin + [Reduced NADPH---hemoprotein reductase] + Oxygen <=> 6-Hydroxymelatonin + [Oxidized NADPH---hemoprotein reductase] + H2O (R03629, EC 1.14.14.1). Catalysed by cytochrome P450 / NADPH-cytochrome P450 reductase: Sinac_6636.
  Tryptamine => Indole-3-acetaldehyde. Tryptamine + H2O + Oxygen <=> Indole-3-acetaldehyde + Ammonia + Hydrogen peroxide (R02173, EC 1.4.3.4). Catalysed by monoamine oxidase: Sinac_0279.
